Organism: Homo sapiens
Category: Drug Action

Description
Folic acid is a nutrient used to treat megaloblastic anemia and is found in many supplements. Folic acid, also known as folate or Vitamin B9, is a member of the B vitamin family and an essential cofactor for enzymes involved in DNA and RNA synthesis. More specifically, folic acid is required by the body for the synthesis of purines, pyrimidines, and methionine before incorporation into DNA or protein. Folic acid is particularly important during phases of rapid cell division, such as infancy, pregnancy, and erythropoiesis, and plays a protective factor in the development of cancer. As humans are unable to synthesize folic acid endogenously, diet and supplementation is necessary to prevent deficiencies. For example, folic acid is present in green vegetables, beans, avocado, and some fruits. Inadequate folate levels can result in a number of health concerns including cardiovascular disease, megaloblastic anemias, cognitive deficiencies, and neural tube defects (NTDs). Folic acid is typically supplemented during pregnancy to prevent the development of NTDs and in individuals with alcoholism to prevent the development of neurological disorders, for example. In order to function within the body, folic acid must first be reduced in the liver by the enzyme dihydrofolate reductase (DHFR) into the cofactors dihydrofolate (DHF) and tetrahydrofolate (THF). THF is converted to 5,10-Methylene-THF. 5,10-Methylene-THF is involved in the metabolism of the purine uracil. Uracil is converted to deoxyuridine by the enzyme Uridine phosphorylase 2, then to deoxyuridine monophosphate using the enzyme thymidine synthase. Thymidylate synthase requires 5,10-Methylene-THF to be converted deoxyuridine monophosphate to deoxythymidine monophosphate. This same enzyme converts deoxythymidine monophosphate to deoxythymidine diphosphate. Finally, deoxythymidine diphosphate forms deoxythymdine triphosphate via the enzyme adenylate kinase 9. Deoxythymdine triphosphate is required for DNA synthesis. 5,10-Methylene-THF can also be converted to 5-Methyltetrahydrofolic acid in the liver. 5-Methyltetrahydrofolic acid converts homocysteine to methionine in erythroblasts. Tetrahydrofolic acid can also form 10-Formyltetrahydrofolate which is used in purine metabolism. This reaction cascade eventually leads to the formation of GTP and ATP which are used in RNA synthesis. The nculeosides dGTP and dATP are also formed, and these are essential for DNA synthesis. Methionine is needed to form s-adenosylmethionine through the enzyme methionine adenosyltransferase. S-Adenosylmethionine is used in DNA methylation. DNA methylation is necessary to regulate gene expression, among other things. In erythropoiesis, erythroblasts are undergoing proliferation and differentiation to form erythrocytes, lots of DNA replication. Deficiency of folate inhibits purine and thymidylate syntheses, impairs DNA synthesis, and causes erythroblast apoptosis, resulting in anemia from ineffective erythropoiesis (megaloblastic anemia). Therefore, folate is needed for erythroblasts to survive proliferation and differentiation to form healthy erythrocytes.

Reactions among these elements
1. Adenosine triphosphate + Adenosine monophosphate => 2 Adenosine diphosphate; catalyst: Adenylate kinase isoenzyme 1 (AK1)
2. Adenosine monophosphate => Adenosine triphosphate + Adenosine diphosphate; catalyst: adenylate kinase
3. 5-amino-1-(5-phospho-D-ribosyl)imidazole-4-carboxylate <=> 5-Aminoimidazole ribonucleotide + Carbon dioxide; catalyst: Multifunctional protein ADE2 (PAICS)
4. Adenosine triphosphate + 5-amino-1-(5-phospho-D-ribosyl)imidazole-4-carboxylate + L-Aspartic acid <=> Adenosine diphosphate + Phosphoric acid + SAICAR; catalyst: Multifunctional protein ADE2 (PAICS)
5. SAICAR <=> Fumaric acid + AICAR; catalyst: Adenylosuccinate lyase (ADSL), adenylosuccinate lyase
6. Deoxyuridine + Adenosine triphosphate => dUMP + Adenosine diphosphate; catalyst: Thymidine kinase, cytosolic (TK1)
7. N(6)-(1,2-dicarboxyethyl)AMP => Fumaric acid + Adenosine monophosphate; catalyst: adenylosuccinate lyase
8. Inosinic acid + Water <=> Phosphoribosyl formamidocarboxamide; catalyst: Bifunctional purine biosynthesis protein PURH (ATIC)
9. S-Adenosylhomocysteine + Water => Homocysteine + Adenosine; catalyst: Adenosylhomocysteinase (AHCY)
10. dGDP + Thioredoxin Disulfide  + Water <=> Guanosine diphosphate + Thioredoxin; catalyst: Ribonucleoside-diphosphate reductase 1 (RRM1, RRM2)
11. dADP + Thioredoxin Disulfide  + Water <=> Adenosine diphosphate + Thioredoxin; catalyst: Ribonucleoside-diphosphate reductase 1 (RRM1, RRM2)
12. Inosinic acid + NAD + Water => Xanthylic acid + NADH; catalyst: Inosine-5'-monophosphate dehydrogenase 1 (IMPDH1)
13. Adenosine triphosphate + Xanthylic acid + Water + L-Glutamine => Adenosine monophosphate + Pyrophosphate + L-Glutamic acid + Guanosine monophosphate; catalyst: GMP synthase [glutamine-hydrolyzing] (GMPS)
14. Adenosine triphosphate + Guanosine monophosphate <=> Adenosine diphosphate + Guanosine diphosphate; catalyst: Guanylate kinase (GUK1), guanylate kinase
15. Homocysteine + 5-Methyltetrahydrofolic acid => L-Methionine + Tetrahydrofolic acid; catalyst: Methionine synthase (MTR), methionine synthase
16. Adenosine triphosphate + Tetrahydrofolic acid + Formic acid => Adenosine diphosphate + 10-Formyltetrahydrofolate + Phosphate; catalyst: C-1-tetrahydrofolate synthase, cytoplasmic (MTHFD1)
17. 10-Formyltetrahydrofolate + Glycineamideribotide => Tetrahydrofolic acid + 5'-Phosphoribosyl-N-formylglycinamide; catalyst: Trifunctional purine biosynthetic protein adenosine-3 (GART)
18. Adenosine triphosphate + 5'-Phosphoribosyl-N-formylglycinamide + L-Glutamine + Water => Adenosine diphosphate + Phosphoric acid + Phosphoribosylformylglycineamidine + L-Glutamic acid; catalyst: Phosphoribosylformylglycinamidine synthase (PFAS)
19. Adenosine triphosphate + Phosphoribosylformylglycineamidine => Adenosine diphosphate + Phosphate + 5-Aminoimidazole ribonucleotide; catalyst: Trifunctional purine biosynthetic protein adenosine-3 (GART)
20. Tetrahydrofolic acid + NADP <=> Dihydrofolic acid + NADPH; catalyst: Dihydrofolate reductase (DHFR), dihydrofolate reductase
21. Dihydrofolic acid + NADP <=> Folic acid + NADPH; catalyst: Dihydrofolate reductase (DHFR), dihydrofolate reductase
22. Folic acid + 2 NADPH + 2 Hydrogen Ion => Tetrahydrofolic acid + 2 NADP; catalyst: dihydrofolate reductase
23. Tetrahydrofolic acid + L-Serine => 5,10-Methylene-THF + Glycine + Water; catalyst: Serine hydroxymethyltransferase, cytosolic (SHMT1)
24. dUMP + 5,10-Methylene-THF => 5-Thymidylic acid + Dihydrofolic acid; catalyst: Thymidylate synthase (TYMS), thymidylate synthase
25. 5-Thymidylic acid + Adenosine triphosphate <=> dTDP + Adenosine diphosphate; catalyst: Thymidylate synthase (TYMS), thymidylate kinase
26. 5,10-Methylene-THF + NADH => 5-Methyltetrahydrofolic acid + NAD; catalyst: Methylenetetrahydrofolate reductase (MTHFR)
27. NAD + Tetrahydrofolic acid + Glycine => Hydrogen Ion + NADH + 5,10-Methylene-THF
28. 10-Formyltetrahydrofolate + AICAR <=> Tetrahydrofolic acid + Phosphoribosyl formamidocarboxamide; catalyst: Bifunctional purine biosynthesis protein PURH (ATIC)
29. Adenosine triphosphate + L-Methionine + Water => S-Adenosylmethionine + Phosphate + Pyrophosphate; catalyst: S-adenosylmethionine synthase (MAT2A, MAT2B)

Proteins
Folate receptor beta (FOLR2, P14207); Proton-coupled folate transporter (SLC46A1, Q96NT5); Uridine phosphorylase 2 (UPP2, O95045); Thymidine kinase, cytosolic (TK1, P04183); Thymidylate synthase (TYMS, P04818); Dihydrofolate reductase (DHFR, P00374); Serine hydroxymethyltransferase, cytosolic (SHMT1, P34896); S-adenosylmethionine synthase isoform type-2 (MAT2A, P31153); Methionine adenosyltransferase 2 subunit beta (MAT2B, Q9NZL9); DNA (cytosine-5)-methyltransferase 3A (DNMT3A, Q9Y6K1); DNA (cytosine-5)-methyltransferase 3-like (DNMT3L, Q9UJW3); Adenosylhomocysteinase (AHCY, P23526); Methionine synthase (MTR, Q99707); Methylenetetrahydrofolate reductase (MTHFR, P42898); C-1-tetrahydrofolate synthase, cytoplasmic (MTHFD1, P11586); Thymidylate kinase (DTYMK, P23919); Trifunctional purine biosynthetic protein adenosine-3 (GART, P22102); Phosphoribosylformylglycinamidine synthase (PFAS, O15067); Multifunctional protein ADE2 (PAICS, P22234); Adenylosuccinate lyase (ADSL, P30566); Bifunctional purine biosynthesis protein PURH (ATIC, P31939); Inosine-5'-monophosphate dehydrogenase 1 (IMPDH1, P20839); GMP synthase [glutamine-hydrolyzing] (GMPS, P49915); Guanylate kinase (GUK1, Q16774); Ribonucleoside-diphosphate reductase large subunit (RRM1, P23921); Ribonucleoside-diphosphate reductase subunit M2 (RRM2, P31350); Adenylosuccinate synthetase isozyme 1 (ADSS1, Q8N142); Adenylate kinase isoenzyme 1 (AK1, P00568); Thioredoxin (TXN, P10599); Transporter; Adenylate kinase

Genes in the diagram
AK9

Compounds and other labels in the diagram
10-Formyltetrahydrofolate; 5'-Phosphoribosyl-N-formylglycinamide; 5,10-Methylene-THF; 5-amino-1-(5-phospho-D-ribosyl)imidazole-4-carboxylate; 5-Aminoimidazole ribonucleotide; 5-Methylcytosine; 5-Methyltetrahydrofolic acid; 5-Thymidylic acid; Adenosine; Adenosine diphosphate; Adenosine monophosphate; Adenosine triphosphate; AICAR; Carbon dioxide; Cell survival; Deoxyadenosine triphosphate; Deoxyuridine; Dihydrofolic acid; Diphosphoric acid; FAD; Folic acid; Formic acid; Fumaric acid; Glycine; Glycineamideribotide; Guanosine diphosphate; Guanosine diphosphate adenosine; Guanosine monophosphate; Guanosine triphosphate; Homocysteine; Hydrogen Ion; Inosinic acid; L-Aspartic acid; L-Glutamic acid; L-Glutamine; L-Methionine; L-Serine; Magnesium; Methylcobalamin; N(6)-(1,2-dicarboxyethyl)AMP; NAD; NADH; NADP; NADPH; Phosphate; Phosphoribosyl formamidocarboxamide; Phosphoribosylformylglycineamidine; Phosphoric acid; Potassium; Pyridoxal 5'-phosphate; Pyrophosphate; Ribose 1-phosphate; S-Adenosylhomocysteine; S-Adenosylmethionine; SAICAR; Tetrahydrofolic acid; Thioredoxin; Thioredoxin disulfide; Triphosphate; Uracil; Water; Xanthylic acid; Zinc (II) ion

References
PMID 33125081, PMID 32119374

Pathway: Folic acid Action Pathway (New) (PW126718)